Organism: Taylorella asinigenitalis MCE3, genome GCF_000226625.1 (Betaproteobacteria); 17 of 25 orthologous groups of one pathway present.

- TssA, Type VI secretion system cap component TssA/VasJ/EvfE, contains ImpA_N domain (COG3515): TASI_RS00455 (WP_014110781.1, 355 aa)
- TssB, Type VI secretion system sheath component TssB/VipA/Hcp2 (COG3516): TASI_RS00460 (WP_014110782.1, 177 aa)
- TssC, Type VI secretion system sheath component TssC/VipB (COG3517): TASI_RS00465 (WP_014110783.1, 497 aa)
- TssD, Type VI secretion system tube protein TssD/Hcp (COG3157): TASI_RS00470 (WP_014110784.1, 161 aa)
- TssE, Type VI secretion system baseplate component TssE (COG3518): TASI_RS00480 (WP_014110786.1, 187 aa)
- TssF, Type VI secretion system baseplate component TssF/VasA (COG3519): TASI_RS00485 (WP_014110787.1, 631 aa)
- TssG, Type VI secretion system baseplate component TssG (COG3520): TASI_RS00405 (WP_014110771.1, 409 aa)
- TssI, Type VI secretion system spike component VgrG/TssI (COG3501): TASI_RS00545 (WP_014110798.1, 517 aa), TASI_RS05075 (WP_014111694.1, 780 aa), TASI_RS05085 (WP_014111696.1, 781 aa), TASI_RS07805 (WP_014111691.1, 2065 aa)
- TssJ, Type VI secretion system outer membrane lipoprotein TssJ/VasD/EvfM/SciN (COG3521): TASI_RS00425 (WP_014110775.1, 169 aa)
- TssK, Type VI secretion system baseplate component TssK/ImpJ/VasE (COG3522): TASI_RS00430 (WP_014110776.1, 449 aa)
- TssL, Type VI secretion system membrane component TssL/VasF/DotU (COG3455): TASI_RS00435 (WP_014110777.1, 445 aa)
- TssM, Type VI secretion system membrane component TssM/ImcF/VasK (COG3523): TASI_RS00440 (WP_044977866.1, 1208 aa)
- Fha1, Type VI secretion system component, contains N-terminal FHA domain (COG3456): TASI_RS00415 (WP_014110773.1, 854 aa)
- TagF, Type VI secretion system regulator TagF/ImpM/SciT (COG3913): TASI_RS00445 (WP_014110779.1, 240 aa)
- TagJ, Type VI secretion system component TagJ/ImpE (COG4455): TASI_RS00475 (WP_014110785.1, 277 aa)
- Tai4, Type VI secretion system amidase immunity protein Tai4 (COG6045): TASI_RS04825 (WP_013522461.1, 157 aa)
- Tae4, Type VI secretion system amidase effector protein Tae4 (COG6044): TASI_RS00640 (WP_049885991.1, 167 aa)
Not found in this genome: TssN (COG6047), TssO (COG6048), PAAR (COG4104), TagO (COG6040), Tsi6 (COG6042), Tsi6 (COG6043), TsiV (COG6046), VasL (COG6041)

Pathway or system: Type VI secretion system.
